Reactions with no subsystem in Anaerovibrio lipolyticus DSM 3074
Subsystem of EMBL GEMs Anaerovibrio lipolyticus DSM 3074, a genome-scale metabolic model of Anaerovibrio lipolyticus DSM 3074. It holds 14 reactions and 9 genes.

1. Arsenate reductase (thioredoxin) (ASR2), EC 1.20.4.4
   Arsenate + Reduced thioredoxin -> Arsenite + H2O + Oxidized thioredoxin  (cytosol)

2. Cysteine transaminase irreversible (CYSTAi), EC 2.6.1.3
   L-Glutamate + Mercaptopyruvate -> 2-Oxoglutarate + L-Cysteine  (cytosol)

3. Cysteine lyase (nadph) (CYSLY3)
   L-Cysteine + H+ + NADPH -> L-Alanine + Hydrogen sulfide + NADP+  (cytosol)
   Genes: WP_080325478.1

4. Biomass reaction (Growth)
   0.000215957 10-Formyltetrahydrofolate + 0.497466 L-Alanine + 0.000215957 S-Adenosyl-L-methionine + 0.286451 L-Arginine + 0.233442 L-Asparagine + 0.233442 L-Aspartate + 52.4155 ATP + 0.00504062 Calcium + 0.00504062 Chloride + 0.000557809 CoA + 9.68419e-05 Co2+ + 0.129292 CTP + 0.000686609 Cu2+ + 0.0886878 L-Cysteine + 0.0253397 DATP + 0.0261638 DCTP + 0.0261638 DGTP + 0.0253397 DTTP + 0.000215957 FAD + 0.00650293 Fe2+ + 0.00756142 Fe3+ + 0.254849 L-Glutamine + 0.254849 L-Glutamate + 0.59329 Glycine + 0.208303 GTP + 47.0666 H2O + 0.0917461 L-Histidine + 0.281354 L-Isoleucine + 0.189029 Potassium + 0.436303 L-Leucine + 0.332324 L-Lysine + 0.148832 L-Methionine + 0.00840103 Magnesium + 0.000215957 5,10-Methylenetetrahydrofolate + 0.000669178 Mn2+ + 9.68419e-05 Menaquinol 8 + 0.00177318 NAD+ + 0.000432883 NADP+ + 0.179414 L-Phenylalanine + 0.214074 L-Proline + 0.000215957 Pyridoxal 5'-phosphate + 0.000215957 Riboflavin + 0.208977 L-Serine + 0.004201 Sulfate + 0.000215957 5,6,7,8-Tetrahydrofolate + 0.000215957 Thiamine diphosphate + 0.245675 L-Threonine + 0.0550478 L-Tryptophan + 0.133541 L-Tyrosine + 0.0968419 Undecaprenyl-diphospho-N-acetylmuramoyl-(N-acetylglucosamine)-L-ala-D-glu-meso-2,6-diaminopimeloyl-D-ala-D-ala + 0.139553 UTP + 0.409798 L-Valine + 0.000330231 Zinc -> 52.2462 ADP + 52.2462 H+ + 52.242 Phosphate + 0.749462 Diphosphate  (cytosol)

5. SCYSSL (SCYSSL_1)
   2 Reduced glutathione + S-Sulfo-L-cysteine <-> L-Cysteine + Oxidized glutathione + H+ + Sulfite  (cytosol)

6. O succinylhomoserine lyase  L cysteine (SHSL1_1)
   L-Cysteine + O-Succinyl-L-homoserine -> H+ + Succinate + L Cystathionine  (cytosol)
   Genes: WP_080325949.1

7. Cystathionine g lyase (CYSTGL_1)
   H2O + L Cystathionine -> 2-Oxobutanoate + L-Cysteine + Ammonium  (cytosol)

8. IMP cyclohydrolase (ICH), EC 3.5.4.10
   5-Formamido-1-(5-phospho-D-ribosyl)imidazole-4-carboxamide -> H2O + IMP  (cytosol)
   Genes: WP_027396307.1

9. Acetohydroxy acid isomeroreductase (KARA1i), EC 1.1.1.86
   (S)-2-Acetolactate + H+ + NADPH -> (R)-2,3-Dihydroxy-3-methylbutanoate + NADP+  (cytosol)
   Genes: WP_039206075.1

10. Phosphoglycerate kinase (PGK_1)
   3-Phospho-D-glyceroyl phosphate + ADP <-> 3-Phospho-D-glycerate + ATP  (cytosol)
   Genes: WP_039206112.1

11. Phosphoglycerate mutase (PGM_1), EC 5.4.2.12
   3-Phospho-D-glycerate <-> D-Glycerate 2-phosphate  (cytosol)
   Genes: WP_039206109.1

12. Oxygen Independent coproporphyrinogen-III oxidase (CPPPGOAN2_1)
   2 S-Adenosyl-L-methionine + Coproporphyrinogen III + 2 NADPH + 2 Ferredoxin (oxidized form 4:2) -> 2 CO2 + 2 5'-Deoxyadenosine + 2 H+ + 2 L-Methionine + 2 NADP+ + Protoporphyrinogen IX + 2 Ferredoxin (reduced form 4:2)  (cytosol)
   Genes: WP_080325397.1

13. Ferredoxin : nadp reductase (FRNDPR2r_1)
   H+ + NADH + 2 NADP+ + Ferredoxin (reduced form 4:2) -> NAD+ + 2 NADPH + Ferredoxin (oxidized form 4:2)  (cytosol)
   Genes: WP_080326270.1

14. Pyruvate synthase (POR_2)
   CoA + Pyruvate + Ferredoxin (oxidized form 4:2) <-> Acetyl-CoA + CO2 + H+ + Ferredoxin (reduced form 4:2)  (cytosol)
   Genes: WP_039211627.1